FSTL1: predicted functional interactions
Reactome functional interaction network. Organism: Homo sapiens.

- FSTL1 has a predicted functional interaction (classifier score) with INHBA (0.90).